# SF3B1
Organism: Homo sapiens

Predicted complexes listed under this subunit:
1. SF3B1, CCDC97, SF3B5, SF3B6 [hu.MAP]
2. TCERG1, NUDT21, SF3B1, CPSF6, WWOX [CFinder, Compleat]